Protein sumoylation in Merops nubicus

Class: Protein modification. Proteins placed by automatic annotation (unreviewed entries).

Other members. Genes: N331_02787 (A0A091QBJ5), N331_05851 (A0A091QZA4), N331_10275 (A0A091R035), N331_06355 (A0A091R757), N331_11321 (A0A091R951), N331_07254 (A0A091RVT7)
